Organism: Bombilactobacillus bombi BI-2.5, genome GCF_003522965.1 (Bacilli); 1 of 33 orthologous groups of one pathway present.

- Rpl7Ae, Ribosomal protein L7Ae (RNA K-turn-binding protein) (COG1358): DS830_RS02390 (WP_276103698.1, 95 aa)
Not found in this genome: RPP1A (COG2058), RPL13 (COG4352), RPL14A (COG2163), RPL15A (COG1632), RPL18A (COG1727), RPL19A (COG2147), RPL20A (COG2157), RPL21A (COG2139), RPL24A (COG2075), RPL30E (COG1911), RPL31A (COG2097), Rpl32e (COG1717), RPL34A (COG2174), Rpl35A (COG2451), RPL43A (COG1997), RPL37A (COG2126), RPL39 (COG2167), RPL40A (COG1552), RPL42A (COG1631), RPS3A (COG1890), RPS4A (COG1471), RPS6A (COG2125), RPS8A (COG2007), RPS17A (COG1383), RPS19A (COG2238), RPS24A (COG2004), RPS25 (COG4901), RPS26B (COG4830), RPS27ae (COG1998), RPS27A (COG2051), RPS28A (COG2053), RPS30 (COG4919)

Pathway or system: Archaeal ribosomal proteins.
